MapMan bin: Enzyme classification > EC_2 transferases > EC_2.5 transferase transferring alkyl or aryl group, other than methyl group
Species: Oryza brachyantha
Database: MapMan bin assignment (PLAZA 5.0)
Identifier: 50.2.5
Parent bin: Enzyme classification > EC_2 transferases

Genes assigned to this bin (15):
- LOC102699315 (cysteine synthase-like)
- LOC102700846 (cysteine synthase-like)
- LOC102715851 (bifunctional L-3-cyanoalanine synthase/cysteine synthase 1, mitochondrial)
- LOC102720578 (cysteine synthase-like)
- OB0176G10030
- OB01G36180
- OB01G54470
- OB03G27410
- OB05G32470
- OB06G13040
- OB06G26280
- OB06G35990
- OB07G15340
- OB08G15540
- OB08G18520
